Organism: Gibbsiella quercinecans. Proteins placed by automatic annotation (unreviewed entries).

Sub-pathway: (S)-tetrahydrodipicolinate from L-aspartate
Step 1 of 4: aspartate kinase (EC 2.7.2.4). Genes: AWC35_13485 (A0A250B280)
  L-aspartate + ATP = 4-phospho-L-aspartate + ADP [RHEA:23776]
Step 1 of 4: aspartate kinase (EC 2.7.2.4); homoserine dehydrogenase (EC 1.1.1.3). Genes: thrA (AWC35_08845, A0A250B0E3)
  L-aspartate + ATP = 4-phospho-L-aspartate + ADP [RHEA:23776]
  L-homoserine + NAD(+) = L-aspartate 4-semialdehyde + NADH + H(+) [RHEA:15757]
  L-homoserine + NADP(+) = L-aspartate 4-semialdehyde + NADPH + H(+) [RHEA:15761]
Step 1 of 4: aspartate kinase (EC 2.7.2.4); homoserine dehydrogenase (EC 1.1.1.3). Genes: metL (AWC35_12190, A0A250B198)
  L-aspartate + ATP = 4-phospho-L-aspartate + ADP [RHEA:23776]
  L-homoserine + NADP(+) = L-aspartate 4-semialdehyde + NADPH + H(+) [RHEA:15761]
  L-homoserine + NAD(+) = L-aspartate 4-semialdehyde + NADH + H(+) [RHEA:15757]
Step 2 of 4: aspartate-semialdehyde dehydrogenase (EC 1.2.1.11). Genes: asd (AWC35_12575, A0A250B1Z9)
  L-aspartate 4-semialdehyde + phosphate + NADP(+) = 4-phospho-L-aspartate + NADPH + H(+) [RHEA:24284]
Step 3 of 4: 4-hydroxy-tetrahydrodipicolinate synthase (EC 4.3.3.7). Genes: dapA (AWC35_17250, A0A250B4C3), dapA (AWC35_18545, A0A250B536), dapA (AWC35_23320, A0A250B785)
  L-aspartate 4-semialdehyde + pyruvate = (2S,4S)-4-hydroxy-2,3,4,5-tetrahydrodipicolinate + H2O + H(+) [RHEA:34171]
Step 4 of 4: 4-hydroxy-tetrahydrodipicolinate reductase (EC 1.17.1.8). Genes: dapB (AWC35_08755, A0A250B014)
  (S)-2,3,4,5-tetrahydrodipicolinate + NADP(+) + H2O = (2S,4S)-4-hydroxy-2,3,4,5-tetrahydrodipicolinate + NADPH + H(+) [RHEA:35331]
  (S)-2,3,4,5-tetrahydrodipicolinate + NAD(+) + H2O = (2S,4S)-4-hydroxy-2,3,4,5-tetrahydrodipicolinate + NADH + H(+) [RHEA:35323]

Sub-pathway: LL-2,6-diaminopimelate from (S)-tetrahydrodipicolinate (succinylase route)
Step 1 of 3: 2,3,4,5-tetrahydropyridine-2,6-dicarboxylate N-succinyltransferase (EC 2.3.1.117). Genes: dapD (AWC35_16775, A0A250B4K3)
  (S)-2,3,4,5-tetrahydrodipicolinate + succinyl-CoA + H2O = (S)-2-succinylamino-6-oxoheptanedioate + CoA [RHEA:17325]
Step 2 of 3: succinyldiaminopimelate transaminase (EC 2.6.1.17); acetylornithine transaminase (EC 2.6.1.11). Genes: argD (AWC35_12925, A0A250B2I3), argD (AWC35_22280, A0A250B6E8)
  N-succinyl-(2S,6S)-2,6-diaminopimelate + 2-oxoglutarate = (S)-2-succinylamino-6-oxoheptanedioate + L-glutamate [RHEA:11960]
  N(2)-acetyl-L-ornithine + 2-oxoglutarate = N-acetyl-L-glutamate 5-semialdehyde + L-glutamate [RHEA:18049]
Step 3 of 3: succinyl-diaminopimelate desuccinylase (EC 3.5.1.18). Genes: dapE (AWC35_18600, A0A250B4Y2), AWC35_03255 (A0A250B878)
  N-succinyl-(2S,6S)-2,6-diaminopimelate + H2O = (2S,6S)-2,6-diaminopimelate + succinate [RHEA:22608]

Sub-pathway: DL-2,6-diaminopimelate from LL-2,6-diaminopimelate
Step 1 of 1: diaminopimelate epimerase (EC 5.1.1.7). Genes: dapF (AWC35_10670, A0A250B0S9), dapF (AWC35_04900, A0A250B7Y3)
  (2S,6S)-2,6-diaminopimelate = meso-2,6-diaminopimelate [RHEA:15393]

Sub-pathway: L-lysine from DL-2,6-diaminopimelate
Step 1 of 1: diaminopimelate decarboxylase (EC 4.1.1.20). Genes: lysA (AWC35_16515, A0A250B8C7)
  meso-2,6-diaminopimelate + H(+) = L-lysine + CO2 [RHEA:15101]

Pathway: L-lysine biosynthesis via DAP pathway (amino-acid biosynthesis) in Gibbsiella quercinecans.
